Organism: Alicyclobacillus acidocaldarius subsp. acidocaldarius DSM 446. Proteins placed by automatic annotation (unreviewed entries).

Sub-pathway: D-alanine from L-alanine
Step 1 of 1: alanine racemase (EC 5.1.1.1). Genes: Aaci_0357 (C8WRY2)
  L-alanine = D-alanine [RHEA:20249]

Pathway: D-alanine biosynthesis (amino-acid biosynthesis) in Alicyclobacillus acidocaldarius subsp. acidocaldarius DSM 446.
